A KEGG organism pathway
Organism: Acidovorax ebreus (Prokaryotes > Bacteria > Betaproteobacteria > Diaphorobacter)
Derived from the reference map by orthology, which does not show that the pathway is active here.

## Reaction sequence 1 (genes listed for only part of it)
1) GTP => Formamidopyrimidine nucleoside triphosphate. GTP + H2O <=> Formamidopyrimidine nucleoside triphosphate (R00428, EC 3.5.4.16). Catalysed by GTP cyclohydrolase IA: Dtpsy_0808.
2) Formamidopyrimidine nucleoside triphosphate => 2,5-Diaminopyrimidine nucleoside triphosphate. Formamidopyrimidine nucleoside triphosphate + H2O <=> 2,5-Diaminopyrimidine nucleoside triphosphate + Formate (R05046, EC 3.5.4.16). Catalysed by GTP cyclohydrolase IA: Dtpsy_0808.
3) 2,5-Diaminopyrimidine nucleoside triphosphate <=> 2,5-Diamino-6-(5'-triphosphoryl-3',4'-trihydroxy-2'-oxopentyl)-amino-4-oxopyrimidine (R05048, EC 3.5.4.16). Catalysed by GTP cyclohydrolase IA: Dtpsy_0808.
4) 2,5-Diamino-6-(5'-triphosphoryl-3',4'-trihydroxy-2'-oxopentyl)-amino-4-oxopyrimidine => 7,8-Dihydroneopterin 3'-triphosphate. 7,8-Dihydroneopterin 3'-triphosphate + H2O <=> 2,5-Diamino-6-(5'-triphosphoryl-3',4'-trihydroxy-2'-oxopentyl)-amino-4-oxopyrimidine (R04639, EC 3.5.4.16). Catalysed by GTP cyclohydrolase IA: Dtpsy_0808.
5) 7,8-Dihydroneopterin 3'-triphosphate => Dihydroneopterin phosphate. 7,8-Dihydroneopterin 3'-triphosphate + H2O <=> Dihydroneopterin phosphate + Diphosphate (R04638, EC 3.6.1.67). Catalysed by dihydroneopterin triphosphate diphosphatase: Dtpsy_0805.
6) Dihydroneopterin phosphate => 7,8-Dihydroneopterin. Reaction R04621. No gene is listed for this step.
* Alternative to steps 5-6: 7,8-Dihydroneopterin 3'-triphosphate => 7,8-Dihydroneopterin. 7,8-Dihydroneopterin 3'-triphosphate + 3 H2O <=> 7,8-Dihydroneopterin + 3 Orthophosphate (R04620, EC 3.1.3.1). Catalysed by alkaline phosphatase D: Dtpsy_2905, Dtpsy_1077.
7) 7,8-Dihydroneopterin => 6-(Hydroxymethyl)-7,8-dihydropterin. 7,8-Dihydroneopterin <=> Glycolaldehyde + 6-(Hydroxymethyl)-7,8-dihydropterin (R03504, EC 4.1.2.25). Catalysed by 7,8-dihydroneopterin aldolase/epimerase/oxygenase: Dtpsy_0506, Dtpsy_0507.
8) 6-(Hydroxymethyl)-7,8-dihydropterin => 6-Hydroxymethyl-7,8-dihydropterin diphosphate. ATP + 6-(Hydroxymethyl)-7,8-dihydropterin <=> AMP + 6-Hydroxymethyl-7,8-dihydropterin diphosphate (R03503, EC 2.7.6.3). Catalysed by 2-amino-4-hydroxy-6-hydroxymethyldihydropteridine diphosphokinase: Dtpsy_2417.
9) From the product of step 7: 6-(Hydroxymethyl)-7,8-dihydropterin => Dihydropteroate. 6-(Hydroxymethyl)-7,8-dihydropterin + 4-Aminobenzoate <=> Dihydropteroate + H2O (R03066, EC 2.5.1.15). Catalysed by dihydropteroate synthase: Dtpsy_1476.
10) From the product of step 8: 6-Hydroxymethyl-7,8-dihydropterin diphosphate => Dihydropteroate. 6-Hydroxymethyl-7,8-dihydropterin diphosphate + 4-Aminobenzoate <=> Diphosphate + Dihydropteroate (R03067, EC 2.5.1.15). Catalysed by dihydropteroate synthase: Dtpsy_1476.
11) Dihydropteroate => Dihydrofolate. ATP + Dihydropteroate + L-Glutamate <=> ADP + Orthophosphate + Dihydrofolate (R02237, EC 6.3.2.12, 6.3.2.17). Catalysed by dihydrofolate synthase / folylpolyglutamate synthase: Dtpsy_2229.
12) Dihydrofolate <=> Tetrahydrofolate. Tetrahydrofolate + NAD+ <=> Dihydrofolate + NADH + H+ (R00936, EC 1.5.1.3). Catalysed by dihydrofolate reductase: Dtpsy_1115. Alternatively: Tetrahydrofolate + NADP+ <=> Dihydrofolate + NADPH + H+ (R00939, EC 1.5.1.3). Catalysed by dihydrofolate reductase: Dtpsy_1115.

## Reaction sequence 2
1) GTP => (8S)-3',8-Cyclo-7,8-dihydroguanosine 5'-triphosphate. GTP + S-Adenosyl-L-methionine + Reduced acceptor <=> (8S)-3',8-Cyclo-7,8-dihydroguanosine 5'-triphosphate + 5'-Deoxyadenosine + L-Methionine + Acceptor (R09394, EC 4.1.99.22). Catalysed by GTP 3',8-cyclase: Dtpsy_1969.
2) (8S)-3',8-Cyclo-7,8-dihydroguanosine 5'-triphosphate => Precursor Z. (8S)-3',8-Cyclo-7,8-dihydroguanosine 5'-triphosphate + H2O <=> Precursor Z + Diphosphate (R11372, EC 4.6.1.17). Catalysed by cyclic pyranopterin monophosphate synthase: Dtpsy_3384.
3) Precursor Z => Molybdopterin. Precursor Z + 2 Thiocarboxy-[sulfur-carrier protein] <=> Molybdopterin + 2 Sulfur-carrier protein (R09395, EC 2.8.1.12). Catalysed by molybdopterin synthase catalytic subunit: Dtpsy_2551.
4) Molybdopterin => Adenylated molybdopterin. ATP + Molybdopterin <=> Diphosphate + Adenylated molybdopterin (R09726, EC 2.7.7.75). Catalysed by molybdopterin adenylyltransferase: Dtpsy_0969.
5) Adenylated molybdopterin => Molybdoenzyme molybdenum cofactor. Adenylated molybdopterin + Molybdate <=> Molybdoenzyme molybdenum cofactor + AMP + H2O (R09735, EC 2.10.1.1). Catalysed by molybdopterin molybdotransferase: Dtpsy_2556, Dtpsy_1971.

## Reaction sequence 3 (genes listed for only part of it)
1) GTP => Formamidopyrimidine nucleoside triphosphate. Reaction R00428 (Dtpsy_0808), as in step 1 of reaction sequence 1.
2) Formamidopyrimidine nucleoside triphosphate => 2,5-Diaminopyrimidine nucleoside triphosphate. Reaction R05046 (Dtpsy_0808), as in step 2 of reaction sequence 1.
3) 2,5-Diaminopyrimidine nucleoside triphosphate => 2,5-Diamino-6-(5'-triphosphoryl-3',4'-trihydroxy-2'-oxopentyl)-amino-4-oxopyrimidine. Reaction R05048 (Dtpsy_0808), as in step 3 of reaction sequence 1.
4) 2,5-Diamino-6-(5'-triphosphoryl-3',4'-trihydroxy-2'-oxopentyl)-amino-4-oxopyrimidine => 7,8-Dihydroneopterin 3'-triphosphate. Reaction R04639 (Dtpsy_0808), as in step 4 of reaction sequence 1.
5) 7,8-Dihydroneopterin 3'-triphosphate => 6-Carboxy-5,6,7,8-tetrahydropterin. Reaction R09959. No gene is listed for this step.
6) 6-Carboxy-5,6,7,8-tetrahydropterin => 7-Carboxy-7-carbaguanine. Reaction R10002. No gene is listed for this step.
7) 7-Carboxy-7-carbaguanine => 7-Cyano-7-carbaguanine. 2 ATP + Ammonia + 7-Carboxy-7-carbaguanine <=> 2 AMP + 2 Diphosphate + 7-Cyano-7-carbaguanine (R09978, EC 6.3.4.20). Catalysed by 7-cyano-7-deazaguanine synthase: Dtpsy_2234.
8) 7-Cyano-7-carbaguanine => 7-Aminomethyl-7-carbaguanine. 7-Aminomethyl-7-carbaguanine + 2 NADP+ <=> 7-Cyano-7-carbaguanine + 2 NADPH + 2 H+ (R07605, EC 1.7.1.13). Catalysed by 7-cyano-7-deazaguanine reductase: Dtpsy_2647.

## Further reactions
* GTP => 2,5-Diamino-6-(5-phospho-D-ribosylamino)pyrimidin-4(3H)-one. GTP + 4 H2O <=> Formate + 2,5-Diamino-6-(5-phospho-D-ribosylamino)pyrimidin-4(3H)-one + 2 Orthophosphate (R00425, EC 3.5.4.25). Catalysed by 3,4-dihydroxy 2-butanone 4-phosphate synthase / GTP cyclohydrolase II: Dtpsy_2256.
* 7,8-Dihydroneopterin => 7,8-Dihydroxanthopterin. 7,8-Dihydroneopterin + Oxygen <=> 7,8-Dihydroxanthopterin + Formate + Glycolaldehyde (R11037, EC 1.13.11.81). Catalysed by 7,8-dihydroneopterin aldolase/epimerase/oxygenase: Dtpsy_0506, Dtpsy_0507.
* 7,8-Dihydroneopterin <=> 7,8-Dihydromonapterin (R11073, EC 5.1.99.8). Catalysed by 7,8-dihydroneopterin aldolase/epimerase/oxygenase: Dtpsy_0506, Dtpsy_0507.
* Dihydrofolate <=> Folate. Dihydrofolate + NAD+ <=> Folate + NADH + H+ (R02235, EC 1.5.1.3). Catalysed by dihydrofolate reductase: Dtpsy_1115.
* Folate => Tetrahydrofolate. Tetrahydrofolate + 2 NAD+ <=> Folate + 2 NADH + 2 H+ (R00937, EC 1.5.1.3). Catalysed by dihydrofolate reductase: Dtpsy_1115.
* Tetrahydrofolate <=> THF-L-glutamate. ATP + Tetrahydrofolate + L-Glutamate <=> ADP + Orthophosphate + THF-L-glutamate (R00942, EC 6.3.2.17). Catalysed by dihydrofolate synthase / folylpolyglutamate synthase: Dtpsy_2229.
* Folate => Tetrahydrofolate. Tetrahydrofolate + 2 NADP+ <=> Folate + 2 NADPH + 2 H+ (R00940, EC 1.5.1.3). Catalysed by dihydrofolate reductase: Dtpsy_1115.
* Dihydrofolate <=> Folate. Dihydrofolate + NADP+ <=> Folate + NADPH + H+ (R02236, EC 1.5.1.3). Catalysed by dihydrofolate reductase: Dtpsy_1115.
* Tetrahydrobiopterin => 4a-Hydroxytetrahydrobiopterin. L-Phenylalanine + Tetrahydrobiopterin + Oxygen <=> L-Tyrosine + 4a-Hydroxytetrahydrobiopterin (R07211, EC 1.14.16.1). Catalysed by phenylalanine-4-hydroxylase: Dtpsy_0534.
* 4a-Hydroxytetrahydrobiopterin => Dihydrobiopterin. 4a-Hydroxytetrahydrobiopterin <=> Dihydrobiopterin + H2O (R04734, EC 4.2.1.96). Catalysed by 4a-hydroxytetrahydrobiopterin dehydratase: Dtpsy_2696.
* 7,8-Dihydrobiopterin => Tetrahydrobiopterin. Tetrahydrobiopterin + NADP+ <=> 7,8-Dihydrobiopterin + NADPH + H+ (R11765, EC 1.5.1.3). Catalysed by dihydrofolate reductase: Dtpsy_1115.
* Molybdoenzyme molybdenum cofactor => Guanylyl molybdenum cofactor. Molybdoenzyme molybdenum cofactor + GTP <=> Guanylyl molybdenum cofactor + Diphosphate (R11581, EC 2.7.7.77). Catalysed by molybdenum cofactor guanylyltransferase: Dtpsy_1970.
* Chorismate => 4-Amino-4-deoxychorismate. Chorismate + L-Glutamine <=> 4-Amino-4-deoxychorismate + L-Glutamate (R01716, EC 2.6.1.85). Catalysed by para-aminobenzoate synthetase / 4-amino-4-deoxychorismate lyase: Dtpsy_2819.
* 4-Amino-4-deoxychorismate => 4-Aminobenzoate. 4-Amino-4-deoxychorismate <=> 4-Aminobenzoate + Pyruvate (R05553, EC 4.1.3.38). Catalysed by para-aminobenzoate synthetase / 4-amino-4-deoxychorismate lyase: Dtpsy_2819.
* THF-polyglutamate <=> THF-polyglutamate. ATP + THF-polyglutamate(n) + L-Glutamate <=> ADP + Orthophosphate + THF-polyglutamate(n+1) (R04241, EC 6.3.2.17). Catalysed by dihydrofolate synthase / folylpolyglutamate synthase: Dtpsy_2229.

This pathway is Folate biosynthesis - Acidovorax ebreus.
KEGG pathway dia00790
Class: Metabolism > Metabolism of cofactors and vitamins

## Modules complete in this genome
* Tetrahydrofolate biosynthesis, GTP => THF (M00126)
* Molybdenum cofactor biosynthesis, GTP => molybdenum cofactor (M00880)
